Pyridoxine 5'-phosphate biosynthesis in Anaerolinea thermophila UNI-1

Class: Cofactor biosynthesis. Proteins placed by automatic annotation (unreviewed entries).

Sub-pathway: pyridoxine 5'-phosphate from D-erythrose 4-phosphate
Step 3 of 5: phosphoserine transaminase (EC 2.6.1.52). Genes: serC (ANT_30620, E8N2T8)
  O-phospho-L-serine + 2-oxoglutarate = 3-phosphooxypyruvate + L-glutamate [RHEA:14329]
  4-(phosphooxy)-L-threonine + 2-oxoglutarate = (R)-3-hydroxy-2-oxo-4-phosphooxybutanoate + L-glutamate [RHEA:16573]
